Ligand: Pag.A16G000254.1.v3.1
Organism: Populus alba x Populus glandulosa

Receptors in cell-cell communication lists:
Pag.A02G000496.2.v3.1: listed by PlantPhoneDB; from orthologs
Pag.A02G000496.3.v3.1: listed by PlantPhoneDB; from orthologs
Pag.A09G001333.1.v3.1: listed by PlantPhoneDB; from orthologs
Pag.A09G001333.2.v3.1: listed by PlantPhoneDB; from orthologs
Pag.B09G001402.1.v3.1: listed by PlantPhoneDB; from orthologs